Pathway: Toll and Imd signaling pathway - Macrosteles quadrilineatus (aster leafhopper)
KEGG pathway mqu04624
Organism: Macrosteles quadrilineatus (aster leafhopper) (Eukaryotes > Animals > Insects > other Insecta)
The steps and any description are KEGG's general ones. This genome's genes are matched to them by orthology.
Class: Organismal Systems > Immune system

Interactions and regulation (reference wiring, genes placed by orthology):
  129002510 [GNBP3]/129003086 [GNBP3] activates 128982993 [MODSP]/128987256 [MODSP].
  128982934 [PGRP] group (128982934 [PGRP], 128983121 [PGRP], 128983152 [PGRP], 128983903 [PGRP], 128983910 [PGRP], 128983928 [PGRP], 128983938 [PGRP], 128983941 [PGRP], 128983974 [PGRP], 128984025 [PGRP], 128984153 [PGRP], 128984164 [PGRP], 128984166 [PGRP], 128984224 [PGRP], 128984374 [PGRP], 128984505 [PGRP], 128984524 [PGRP], 128984565 [PGRP], 128984591 [PGRP], 128984661 [PGRP], 128984781 [PGRP], 128984843 [PGRP], 128984845 [PGRP], 128984846 [PGRP], 128984847 [PGRP], 128984848 [PGRP], 128984894 [PGRP], 128984899 [PGRP], 128984905 [PGRP], 128984906 [PGRP], 128984908 [PGRP], 128984909 [PGRP], 128984911 [PGRP], 128984912 [PGRP], 128984916 [PGRP], 128984920 [PGRP], 128984931 [PGRP], 128984932 [PGRP], 128984934 [PGRP], 128984950 [PGRP], 128984953 [PGRP], 128984954 [PGRP], 128984960 [PGRP], 128984961 [PGRP], 128984962 [PGRP], 128984966 [PGRP], 128984980 [PGRP], 128984981 [PGRP], 128984982 [PGRP], 128984983 [PGRP], 128984984 [PGRP], 128985037 [PGRP], 128985134 [PGRP], 128985148 [PGRP], 128985212 [PGRP], 128985214 [PGRP], 128985219 [PGRP], 128985262 [PGRP], 128985265 [PGRP], 128985269 [PGRP], 128985270 [PGRP], 128985273 [PGRP], 128985283 [PGRP], 128985285 [PGRP], 128985286 [PGRP], 128985287 [PGRP], 128985288 [PGRP], 128985289 [PGRP], 128985290 [PGRP], 128985291 [PGRP], 128985325 [PGRP], 128985336 [PGRP], 128985338 [PGRP], 128985357 [PGRP], 128985369 [PGRP], 128985437 [PGRP], 128985443 [PGRP], 128985451 [PGRP], 128985458 [PGRP], 128985551 [PGRP], 128985552 [PGRP], 128985603 [PGRP], 128985794 [PGRP], 128985795 [PGRP], 128985796 [PGRP], 128985797 [PGRP], 128985798 [PGRP], 128985799 [PGRP], 128985800 [PGRP], 128985802 [PGRP], 128985803 [PGRP], 128985946 [PGRP], 128985949 [PGRP], 128985952 [PGRP], 128986067 [PGRP], 128986069 [PGRP], 128986218 [PGRP], 128986219 [PGRP], 128986357 [PGRP], 128986368 [PGRP], 128986369 [PGRP], 128986371 [PGRP], 128986372 [PGRP], 128986485 [PGRP], 128986487 [PGRP], 128986488 [PGRP], 128986592 [PGRP], 128987029 [PGRP], 128987149 [PGRP], 128987314 [PGRP], 128987316 [PGRP], 128987317 [PGRP], 128987348 [PGRP], 128987385 [PGRP], 128987387 [PGRP], 128987397 [PGRP], 128987470 [PGRP], 128987495 [PGRP], 128987540 [PGRP], 128987551 [PGRP], 128987573 [PGRP], 128987580 [PGRP], 128987603 [PGRP], 128987664 [PGRP], 128987727 [PGRP], 128987749 [PGRP], 128987768 [PGRP], 128987782 [PGRP], 128987801 [PGRP], 128987816 [PGRP], 128987826 [PGRP], 128987829 [PGRP], 128987853 [PGRP], 128987864 [PGRP], 128987867 [PGRP], 128987896 [PGRP], 128987918 [PGRP], 128987928 [PGRP], 128987931 [PGRP], 128987932 [PGRP], 128987936 [PGRP], 128987950 [PGRP], 128987973 [PGRP], 128987978 [PGRP], 128987984 [PGRP], 128988006 [PGRP], 128988008 [PGRP], 128988012 [PGRP], 128988013 [PGRP], 128988026 [PGRP], 128988033 [PGRP], 128988039 [PGRP], 128988046 [PGRP], 128988085 [PGRP], 128988089 [PGRP], 128988093 [PGRP], 128988102 [PGRP], 128988105 [PGRP], 128988128 [PGRP], 128988132 [PGRP], 128988145 [PGRP], 128988158 [PGRP], 128988161 [PGRP], 128988163 [PGRP], 128988168 [PGRP], 128988169 [PGRP], 128988177 [PGRP], 128988187 [PGRP], 128988202 [PGRP], 128988212 [PGRP], 128988215 [PGRP], 128992094 [PGRP], 128993815 [PGRP], 128995271 [PGRP], 128995616 [PGRP], 128995909 [PGRP], 128995937 [PGRP], 128998875 [PGRP], 128999207 [PGRP], 128999259 [PGRP], 129000503 [PGRP], 129000697 [PGRP], 129001162 [PGRP], 129001492 [PGRP], 129003211 [PGRP], 129005705 [PGRP]) activates 128982993 [MODSP]/128987256 [MODSP].
  128982934 [PGRP] group binds 129003048 [GNBP1]/129003788 [GNBP1].
  129003048 [GNBP1]/129003788 [GNBP1] activates 128982993 [MODSP]/128987256 [MODSP].
  spz5/128991807 [SPZ] activates Toll-7 group (Toll-7, Toll-6, Tollo, 128988975 [TL], 128989598 [TL], 128991640 [TL]).
  Toll-7 group activates Myd88.
  129000968 [IRAK4]/129004641 [IRAK4] binds Myd88 and 128991957 [IRAK1].
  128991957 [IRAK1] activates 128985312 [NFKBIA]/128987428 [NFKBIA] by phosphorylation.
  128985312 [NFKBIA]/128987428 [NFKBIA] binds 128985472 [REL]/128987533 [REL].
  slmb activates 128985312 [NFKBIA]/128987428 [NFKBIA] by ubiquitination.
  128985472 [REL]/128987533 [REL] activates 128996371 [DEF].
  129001946 [DUOX]/129002045 [DUOX] activates Hydrogen peroxide.
  Mekk1 activates lic by phosphorylation.
  lic activates 128996386 [P38] by phosphorylation.
  128996386 [P38] activates 128998288 [ATF2]/128998328 [ATF2] by phosphorylation.
  eff binds 129002593 [UBE2V]/129002607 [UBE2V] and 128992294 [BIRC2_3].
  129002593 [UBE2V]/129002607 [UBE2V] binds 128996983 [UBE2N].
  128992294 [BIRC2_3] binds 128996983 [UBE2N].
  128992294 [BIRC2_3] binds 128983153 [CASP8]/128989226 [CASP8] (ubiquitination).
  128989544 [MAP3K7] activates 128992052 [MAP2K7]/128992475 [MAP2K7] by phosphorylation.
  128992052 [MAP2K7]/128992475 [MAP2K7] activates 128988974 [JNK]/128989684 [JNK] by phosphorylation.

Genes:
  129002510: beta-1,3-glucan-binding protein-like isoform X1 [K20692]
  129003086: beta-1,3-glucan-binding protein-like isoform X1 [K20692]
  129003048: beta-1,3-glucan-binding protein-like isoform X1 [K20697]
  129003788: beta-1,3-glucan-binding protein-like isoform X1 [K20697]
  128982934: peptidoglycan-recognition protein 2-like isoform X1 [K01446]
  128983121: peptidoglycan recognition protein 1-like [K01446]
  128983152: peptidoglycan-recognition protein SC2-like [K01446]
  128983903: peptidoglycan recognition protein 1-like isoform X1 [K01446]
  128983910: peptidoglycan recognition protein 1-like [K01446]
  128983928: peptidoglycan-recognition protein LF-like [K01446]
  128983938: peptidoglycan recognition protein 1-like [K01446]
  128983941: peptidoglycan-recognition protein SB2-like [K01446]
  128983974: peptidoglycan-recognition protein SC2-like [K01446]
  128984025: peptidoglycan-recognition protein 2-like [K01446]
  128984153: peptidoglycan recognition protein 3-like [K01446]
  128984164: peptidoglycan-recognition protein 1-like [K01446]
  128984166: peptidoglycan recognition protein 1-like [K01446]
  128984224: peptidoglycan-recognition protein 1-like [K01446]
  128984374: peptidoglycan recognition protein 1-like [K01446]
  128984505: peptidoglycan recognition protein 1-like [K01446]
  128984524: peptidoglycan-recognition protein SB1-like [K01446]
  128984565: peptidoglycan-recognition protein 3-like [K01446]
  128984591: peptidoglycan-recognition protein LF-like [K01446]
  128984661: peptidoglycan recognition protein 1-like isoform X1 [K01446]
  128984781: peptidoglycan-recognition protein LF-like [K01446]
  128984843: peptidoglycan-recognition protein 2-like [K01446]
  128984845: peptidoglycan recognition protein 4-like [K01446]
  128984846: peptidoglycan recognition protein 1-like [K01446]
  128984847: peptidoglycan recognition protein 3-like [K01446]
  128984848: peptidoglycan-recognition protein 2-like [K01446]
  128984894: peptidoglycan recognition protein 1-like [K01446]
  128984899: peptidoglycan recognition protein 1-like [K01446]
  128984905: peptidoglycan-recognition protein 1-like [K01446]
  128984906: peptidoglycan recognition protein 1-like [K01446]
  128984908: peptidoglycan-recognition protein 1-like [K01446]
  128984909: peptidoglycan recognition protein 1-like [K01446]
  128984911: peptidoglycan recognition protein 1-like [K01446]
  128984912: peptidoglycan-recognition protein LF-like [K01446]
  128984916: peptidoglycan recognition protein 1-like [K01446]
  128984920: peptidoglycan-recognition protein 3-like [K01446]
  128984931: peptidoglycan-recognition protein SC2-like [K01446]
  128984932: peptidoglycan recognition protein 3-like [K01446]
  128984934: peptidoglycan recognition protein 3-like [K01446]
  128984950: peptidoglycan recognition protein 1-like [K01446]
  128984953: peptidoglycan-recognition protein SC1a/b-like [K01446]
  128984954: peptidoglycan-recognition protein LF-like [K01446]
  128984960: peptidoglycan-recognition protein LB-like [K01446]
  128984961: peptidoglycan recognition protein 1-like [K01446]
  128984962: peptidoglycan recognition protein 1-like [K01446]
  128984966: peptidoglycan-recognition protein LF-like [K01446]
  128984980: peptidoglycan-recognition protein SC2-like [K01446]
  128984981: peptidoglycan-recognition protein 1-like [K01446]
  128984982: peptidoglycan-recognition protein 3-like [K01446]
  128984983: peptidoglycan recognition protein 3-like [K01446]
  128984984: peptidoglycan recognition protein 3-like [K01446]
  128985037: peptidoglycan recognition protein 1-like [K01446]
  128985134: peptidoglycan-recognition protein 2-like [K01446]
  128985148: peptidoglycan-recognition protein LE-like [K01446]
  128985212: peptidoglycan-recognition protein 3-like [K01446]
  128985214: peptidoglycan recognition protein 1-like [K01446]
  128985219: peptidoglycan recognition protein-like [K01446]
  128985262: peptidoglycan-recognition protein LF-like [K01446]
  128985265: peptidoglycan recognition protein 1-like [K01446]
  128985269: peptidoglycan-recognition protein 1-like [K01446]
  128985270: peptidoglycan recognition protein 1-like [K01446]
  128985273: peptidoglycan recognition protein-like [K01446]
  128985283: peptidoglycan-recognition protein 1-like [K01446]
  128985285: peptidoglycan recognition protein 3-like [K01446]
  128985286: peptidoglycan recognition protein 4-like [K01446]
  128985287: peptidoglycan-recognition protein LF-like [K01446]
  128985288: peptidoglycan recognition protein 1-like [K01446]
  128985289: peptidoglycan recognition protein 1-like [K01446]
  128985290: peptidoglycan-recognition protein SC1a/b-like [K01446]
  128985291: peptidoglycan recognition protein 1-like [K01446]
  128985325: peptidoglycan-recognition protein SB2-like [K01446]
  128985336: peptidoglycan recognition protein 3-like [K01446]
  128985338: peptidoglycan recognition protein 4-like [K01446]
  128985357: peptidoglycan recognition protein-like [K01446]
  128985369: peptidoglycan-recognition protein SC1a/b-like [K01446]
  128985437: peptidoglycan-recognition protein 1-like [K01446]
  128985443: peptidoglycan-recognition protein LF-like [K01446]
  128985451: peptidoglycan-recognition protein LC-like [K01446]
  128985458: peptidoglycan-recognition protein SC1a-like [K01446]
  128985551: peptidoglycan recognition protein 1-like isoform X1 [K01446]
  128985552: peptidoglycan recognition protein 1-like [K01446]
  128985603: peptidoglycan recognition protein 4-like [K01446]
  128985794: peptidoglycan-recognition protein 3-like [K01446]
  128985795: peptidoglycan-recognition protein SD-like [K01446]
  128985796: peptidoglycan-recognition protein 1-like [K01446]
  128985797: peptidoglycan-recognition protein SB1-like [K01446]
  128985798: peptidoglycan-recognition protein SC2-like [K01446]
  128985799: peptidoglycan-recognition protein LF-like [K01446]
  128985800: peptidoglycan-recognition protein SB2-like isoform X1 [K01446]
  128985802: peptidoglycan-recognition protein SC2-like [K01446]
  128985803: peptidoglycan-recognition protein LF-like [K01446]
  128985946: peptidoglycan-recognition protein 1-like [K01446]
  128985949: peptidoglycan recognition protein 1-like [K01446]
  128985952: peptidoglycan recognition protein 1-like [K01446]
  128986067: peptidoglycan-recognition protein LB-like isoform X1 [K01446]
  128986069: peptidoglycan-recognition protein 3-like [K01446]
  128986218: peptidoglycan-recognition protein 1-like isoform X1 [K01446]
  128986219: peptidoglycan-recognition protein 1-like isoform X1 [K01446]
  128986357: peptidoglycan-recognition protein LF-like isoform X1 [K01446]
  128986368: peptidoglycan-recognition protein 2-like isoform X1 [K01446]
  128986369: peptidoglycan-recognition protein SB1-like isoform X1 [K01446]
  128986371: peptidoglycan recognition protein 1-like [K01446]
  128986372: peptidoglycan-recognition protein SC1a/b-like [K01446]
  128986485: peptidoglycan-recognition protein SB2-like [K01446]
  128986487: peptidoglycan-recognition protein LF-like isoform X1 [K01446]
  128986488: peptidoglycan recognition protein 1-like isoform X1 [K01446]
  128986592: peptidoglycan recognition protein 4-like [K01446]
  128987029: peptidoglycan-recognition protein SC2-like [K01446]
  128987149: peptidoglycan-recognition protein 2-like isoform X1 [K01446]
  128987314: peptidoglycan-recognition protein 3-like [K01446]
  128987316: peptidoglycan-recognition protein LC-like [K01446]
  128987317: peptidoglycan recognition protein-like [K01446]
  128987348: peptidoglycan recognition protein 3-like [K01446]
  128987385: peptidoglycan-recognition protein 2-like [K01446]
  128987387: peptidoglycan recognition protein 3-like [K01446]
  128987397: peptidoglycan-recognition protein SC2-like [K01446]
  128987470: peptidoglycan recognition protein 3-like [K01446]
  128987495: peptidoglycan-recognition protein SB2-like isoform X1 [K01446]
  128987540: peptidoglycan recognition protein 3-like isoform X1 [K01446]
  128987551: peptidoglycan-recognition protein SC1a-like isoform X1 [K01446]
  128987573: peptidoglycan recognition protein 1-like [K01446]
  128987580: peptidoglycan-recognition protein SC2-like [K01446]
  128987603: peptidoglycan recognition protein 3-like [K01446]
  128987664: peptidoglycan-recognition protein 1-like [K01446]
  128987727: peptidoglycan recognition protein 1-like [K01446]
  128987749: peptidoglycan-recognition protein 1-like isoform X1 [K01446]
  128987768: peptidoglycan recognition protein 1-like [K01446]
  128987782: peptidoglycan recognition protein 3-like [K01446]
  128987801: peptidoglycan recognition protein 1-like [K01446]
  128987816: peptidoglycan-recognition protein SB2-like isoform X1 [K01446]
  128987826: peptidoglycan-recognition protein SB2-like isoform X1 [K01446]
  128987829: peptidoglycan recognition protein 1-like [K01446]
  128987853: peptidoglycan recognition protein 1-like isoform X1 [K01446]
  128987864: peptidoglycan-recognition protein LF-like [K01446]
  128987867: peptidoglycan-recognition protein SB2-like [K01446]
  128987896: peptidoglycan recognition protein-like [K01446]
  128987918: peptidoglycan recognition protein 1-like [K01446]
  128987928: peptidoglycan recognition protein 1-like [K01446]
  128987931: peptidoglycan recognition protein-like [K01446]
  128987932: peptidoglycan-recognition protein 3-like isoform X1 [K01446]
  128987936: peptidoglycan recognition protein 1-like [K01446]
  128987950: peptidoglycan recognition protein 1-like [K01446]
  128987973: peptidoglycan-recognition protein SC2-like isoform X1 [K01446]
  128987978: peptidoglycan-recognition protein SC2-like [K01446]
  128987984: peptidoglycan-recognition protein 1-like [K01446]
  128988006: peptidoglycan-recognition protein 1-like [K01446]
  128988008: peptidoglycan-recognition protein 2-like [K01446]
  128988012: peptidoglycan-recognition protein LF-like isoform X1 [K01446]
  128988013: peptidoglycan-recognition protein LF-like [K01446]
  128988026: peptidoglycan recognition protein 4-like isoform X1 [K01446]
  128988033: peptidoglycan recognition protein 1-like [K01446]
  128988039: peptidoglycan-recognition protein SD-like isoform X1 [K01446]
  128988046: peptidoglycan recognition protein 1-like [K01446]
  128988085: peptidoglycan recognition protein 3-like [K01446]
  128988089: peptidoglycan recognition protein 3-like [K01446]
  128988093: peptidoglycan recognition protein 4-like [K01446]
  128988102: peptidoglycan-recognition protein SA-like [K01446]
  128988105: peptidoglycan recognition protein 3-like [K01446]
  128988128: peptidoglycan-recognition protein SA-like [K01446]
  128988132: peptidoglycan recognition protein 1-like [K01446]
  128988145: peptidoglycan recognition protein 1-like [K01446]
  128988158: peptidoglycan-recognition protein LF-like [K01446]
  128988161: peptidoglycan-recognition protein LF-like [K01446]
  128988163: peptidoglycan-recognition protein LF-like [K01446]
  128988168: peptidoglycan recognition protein 1-like [K01446]
  128988169: peptidoglycan-recognition protein SB2-like [K01446]
  128988177: peptidoglycan-recognition protein SA-like [K01446]
  128988187: peptidoglycan-recognition protein 2-like [K01446]
  128988202: peptidoglycan recognition protein 1-like [K01446]
  128988212: peptidoglycan-recognition protein 1-like [K01446]
  128988215: peptidoglycan-recognition protein LF-like [K01446]
  128992094: peptidoglycan-recognition protein LB-like [K01446]
  128993815: peptidoglycan recognition protein 1-like [K01446]
  128995271: peptidoglycan-recognition protein SC1a/b-like isoform X1 [K01446]
  128995616: peptidoglycan-recognition protein 2-like [K01446]
  128995909: peptidoglycan recognition protein 4-like isoform X1 [K01446]
  128995937: peptidoglycan-recognition protein 1-like [K01446]
  128998875: peptidoglycan recognition protein 1-like [K01446]
  128999207: peptidoglycan recognition protein 1-like [K01446]
  128999259: uncharacterized protein LOC128999259 [K01446]
  129000503: uncharacterized protein LOC129000503 [K01446]
  129000697: peptidoglycan recognition protein 1-like [K01446]
  129001162: peptidoglycan recognition protein 1-like isoform X1 [K01446]
  129001492: peptidoglycan recognition protein 1-like [K01446]
  129003211: peptidoglycan recognition protein 1-like [K01446]
  129005705: peptidoglycan-recognition protein SD-like isoform X1 [K01446]
  128982993: modular serine protease-like [K20674; EC 3.4.21.-]
  128987256: modular serine protease-like [K20674; EC 3.4.21.-]
  spz5 (128987788): protein spaetzle 5 [K20694]
  128991807: protein spaetzle-like [K20694]
  128988975: protein toll-like [K18809]
  128989598: protein toll-like [K18809]
  Toll-7 (128991604): toll-like receptor 7 [K18809]
  Toll-6 (128991605): toll-like receptor 6 [K18809]
  128991640: toll-like receptor 6 [K18809]
  Tollo (128991726): toll-like receptor Tollo [K18809]
  Myd88 (129002993): uncharacterized protein LOC129002993 [K04729]
  129000968: interleukin-1 receptor-associated kinase 4-like [K04733; EC 2.7.11.1]
  129004641: interleukin-1 receptor-associated kinase 4-like isoform X1 [K04733; EC 2.7.11.1]
  128991957: serine/threonine-protein kinase pelle-like isoform X1 [K04730; EC 2.7.11.1]
  128985312: NF-kappa-B inhibitor cactus-like [K04734]
  128987428: NF-kappa-B inhibitor cactus-like [K04734]
  128985472: embryonic polarity protein dorsal-like isoform X1 [K09254]
  128987533: embryonic polarity protein dorsal-like isoform X1 [K09254]
  slmb (128983466): beta-TrCP isoform X1 [K03362]
  128996371: defensin coprisin [K20668]
  128983932: peptidoglycan-recognition protein 2-like [K24076; EC 3.5.1.28]
  eff (128991789): ubiquitin-conjugating enzyme E2-17 kDa [K06689; EC 2.3.2.23]
  [EC:2.3.2.23]
  128992294: baculoviral IAP repeat-containing protein 3-like [K16060]
  129002593: ubiquitin-conjugating enzyme E2 variant 2-like [K10704]
  129002607: ubiquitin-conjugating enzyme E2 variant 2-like [K10704]
  128996983: ubiquitin-conjugating enzyme E2 N [K10580; EC 2.3.2.23]
  128983153: caspase-8-like [K04398; EC 3.4.22.61]
  128989226: caspase-8-like [K04398; EC 3.4.22.61]
  128989544: mitogen-activated protein kinase kinase kinase 7-like [K04427; EC 2.7.11.25]
  Mekk1 (128993569): mitogen-activated protein kinase kinase kinase 4 [K04428; EC 2.7.11.25]
  lic (129001548): dual specificity mitogen-activated protein kinase kinase 6 [K04432; EC 2.7.12.2]
  128996386: mitogen-activated protein kinase p38b-like isoform X1 [K04441; EC 2.7.11.24]
  128998288: cyclic AMP-dependent transcription factor ATF-7-like [K04450]
  128998328: cyclic AMP-dependent transcription factor ATF-7-like [K04450]
  129001946: dual oxidase-like isoform X1 [K13411; EC 1.6.3.1, 1.11.1.-]
  129002045: dual oxidase-like [K13411; EC 1.6.3.1, 1.11.1.-]
  128992052: dual specificity mitogen-activated protein kinase kinase 7-like [K04431; EC 2.7.12.2]
  128992475: dual specificity mitogen-activated protein kinase kinase 7-like [K04431; EC 2.7.12.2]
  128988974: stress-activated protein kinase JNK isoform X1 [K04440; EC 2.7.11.24]
  128989684: stress-activated protein kinase JNK isoform X1 [K04440; EC 2.7.11.24]
  128996756: transcription factor Jun-like [K04448]
  128997026: transcription factor Jun-like [K04448]
  casp (128996976): FAS-associated factor 1 [K20703]
  128986276: peptidoglycan-recognition protein LF-like
  128987663: peptidoglycan recognition protein 1-like
  128988049: peptidoglycan-recognition protein SB2-like
